Solute transport > carrier-mediated transport > CPA superfamily > CPA-2 family > proton:monovalent cation antiporter (CHX)
Lolium perenne, MapMan bin assignment (PLAZA 5.0)

Identifier: 24.2.8.2.1
Parent bin: Solute transport > carrier-mediated transport > CPA superfamily > CPA-2 family

Genes assigned to this bin (18):
V3.Lp_chr1_0G1132, V3.Lp_chr1_0G13458, V3.Lp_chr1_0G14250, V3.Lp_chr1_0G14528, V3.Lp_chr1_0G18046, V3.Lp_chr1_0G4438, V3.Lp_chr1_0G4990, V3.Lp_chr1_0G6080, V3.Lp_chr2_0G22544, V3.Lp_chr3_0G17710, V3.Lp_chr4_0G21178, V3.Lp_chr4_0G2276, V3.Lp_chr5_0G2622, V3.Lp_chr5_0G8592, V3.Lp_chr5_0G8936, V3.Lp_chr7_0.1G4448, V3.Lp_chr7_0.1G7716, V3.Lp_scaffold_572G86
